UDP-4-deoxy-4-formamido-beta-L-arabinose biosynthesis in Xenorhabdus japonica

Class: Nucleotide-sugar biosynthesis. Proteins placed by automatic annotation (unreviewed entries).

Sub-pathway: UDP-4-deoxy-4-formamido-beta-L-arabinose from UDP-alpha-D-glucuronate
Step 1 of 3: UDP-glucuronic acid oxidase (UDP-4-keto-hexauronic acid decarboxylating) (EC 1.1.1.305); UDP-4-amino-4-deoxy-L-arabinose formyltransferase (EC 2.1.2.13). Genes: arnA (SAMN05421579_103120, A0A1I4YXH5)
  UDP-alpha-D-glucuronate + NAD(+) = UDP-beta-L-threo-pentopyranos-4-ulose + CO2 + NADH [RHEA:24702]
  UDP-4-amino-4-deoxy-beta-L-arabinose + (6R)-10-formyltetrahydrofolate = UDP-4-deoxy-4-formamido-beta-L-arabinose + (6S)-5,6,7,8-tetrahydrofolate + H(+) [RHEA:24706]
Step 2 of 3: UDP-4-amino-4-deoxy-L-arabinose aminotransferase (EC 2.6.1.87). Genes: arnB (SAMN05421579_103118, A0A1I4YXK4)
  UDP-4-amino-4-deoxy-beta-L-arabinose + 2-oxoglutarate = UDP-beta-L-threo-pentopyranos-4-ulose + L-glutamate [RHEA:24710]
